LPS core biosynthesis in Xanthomonas campestris pv. campestris str. ATCC 33913

Class: Bacterial outer membrane biogenesis. Proteins placed by automatic annotation (unreviewed entries).

Member: lipid IVA 3-deoxy-D-manno-octulosonic acid transferase (EC 2.4.99.12). Genes: kdtA (XCC3337, Q8P5K3)
  lipid IVA (E. coli) + CMP-3-deoxy-beta-D-manno-octulosonate = alpha-Kdo-(2->6)-lipid IVA (E. coli) + CMP + H(+) [RHEA:28066]
